adenosine ribonucleotides de novo biosynthesis

Organism: Lactuca sativa
Source: LettuceCyc enzyme list, placed on PMN pathways by enzyme name (computationally predicted pathway/genome database)

Identifier: PWY-7219
Pathway class: Purine Riboucleotide De Novo Biosynthesis
Part of: superpathway of purine nucleotides de novo biosynthesis I; superpathway of adenosine nucleotides de novo biosynthesis I
Linked pathways: IMP -> Inosine-5'-phosphate Biosynthesis; L-aspartate -> L-aspartate biosynthesis; ADP -> ATP biosynthesis -> adenosine deoxyribonucleotides de novo biosynthesis I
Evidence in the reference record: experimental

Summary (from the reference record of this pathway):
The first purine nucleotide that is synthesized de novo is IMP (IMP). IMP is converted to adenylo-succinate by the enzyme adenylosuccinate synthetase, and the later is converted to the first adenosine nucleotide, AMP (AMP), by the action of adenylosuccinate lyase. AMP is phosphorylated to ADP and subsequently to ATP. The first reaction is catalyzed by adenylate kinase. Reactions that convert ADP to ATP are numerous and found in multiple pathways, including fueling pathways such as anaerobic respiration, TCA-cycle based aerobic respiration, fermentation, and glycolysis. However, a major source for this conversion is the ATP synthase complex, which is membrane bound and utilizes the proton gradient across membranes to phosphorylate ADP. This is the reaction depicted in this pathway. ADP can also be converted to the deoxy form. In bacterial systems genetic studies indicate that the majority of de novo purine biosynthetic genes are unlinked but may act as a single unit of regulation controlled by the `purR' repressor protein [PMID 2404765].

Reactions in order:
1. L-aspartate + IMP + GTP => adenylosuccinate + phosphate + GDP + 2 H+ (EC 6.3.4.4; ADENYLOSUCCINATE-SYNTHASE-RXN)
   enzyme: adenylosuccinate synthetase, encoded by LSAT_1_V5_GN_2_33220, LSAT_1_V5_GN_9_27481, LSAT_1_V5_GN_3_58560, LSAT_1_V5_GN_8_80221
2. adenylosuccinate => AMP + fumarate (EC 4.3.2.2; AMPSYN-RXN)
   enzyme: adenylosuccinate lyase, encoded by LSAT_1_V5_GN_2_122660, LSAT_1_V5_GN_7_58981
3. ATP + AMP <=> 2 ADP (EC 2.7.4.3; ADENYL-KIN-RXN)
   enzyme: adenylate kinase, encoded by LSAT_1_V5_GN_5_90580, LSAT_1_V5_GN_4_185320, LSAT_1_V5_GN_5_13541, LSAT_1_V5_GN_4_76541, LSAT_1_V5_GN_6_26220, LSAT_1_V5_GN_6_29561, LSAT_1_V5_GN_6_30540, LSAT_1_V5_GN_3_29621, LSAT_1_V5_GN_1_9700, LSAT_1_V5_GN_8_149620, LSAT_1_V5_GN_9_66521, LSAT_1_V5_GN_2_109940

Genes (18): LSAT_1_V5_GN_2_33220, LSAT_1_V5_GN_9_27481, LSAT_1_V5_GN_3_58560, LSAT_1_V5_GN_8_80221, LSAT_1_V5_GN_2_122660, LSAT_1_V5_GN_7_58981, LSAT_1_V5_GN_5_90580, LSAT_1_V5_GN_4_185320, LSAT_1_V5_GN_5_13541, LSAT_1_V5_GN_4_76541, LSAT_1_V5_GN_6_26220, LSAT_1_V5_GN_6_29561, LSAT_1_V5_GN_6_30540, LSAT_1_V5_GN_3_29621, LSAT_1_V5_GN_1_9700, LSAT_1_V5_GN_8_149620, LSAT_1_V5_GN_9_66521, LSAT_1_V5_GN_2_109940
